Organism: Lysobacter dokdonensis DS-58. Proteins placed by automatic annotation (unreviewed entries).

Sub-pathway: S-adenosyl-L-methionine from L-methionine
Step 1 of 1: methionine adenosyltransferase (EC 2.5.1.6). Genes: metK (LF41_431, A0A0A2WFZ7)
  L-methionine + ATP + H2O = S-adenosyl-L-methionine + phosphate + diphosphate [RHEA:21080]

Pathway: S-adenosyl-L-methionine biosynthesis (amino-acid biosynthesis) in Lysobacter dokdonensis DS-58.
